One subsystem of 1241978.5 (emmamglass/ProbioticsAndWomensHealth), a genome-scale metabolic model of Chryseobacterium bernardetii: 28 reactions and 41 genes.
The model file names no subsystems; reactions are grouped by the subsystem or pathway that their identifiers have in BiGG, VMH, KEGG or MetaCyc, so a group may be only a fragment of its pathway.
The model names genes by KEGG entries, such as cben:EG339_19210. These are probably homologs, not this organism's own genes.

1. N4-Acetylaminobutanal:NAD+ oxidoreductase, EC 1.2.1.3
   N4-Acetylaminobutanal + H2O + NAD <-> 4-Acetamidobutanoate + NADH + 2 H+  (cytosol)
   Genes: cben:EG339_19210 or cben:EG339_17405 or bme:BMEII0141 or sld:T261_0279

2. 4-Aminobutyraldehyde:NAD+ oxidoreductase, EC 1.2.1.3
   4-Aminobutanal + H2O + NADP <-> GABA + NADPH + 2 H+  (cytosol)
   Genes: cben:EG339_19210 or cben:EG339_17405 or bme:BMEII0141 or sld:T261_0279

3. 1-pyrroline dehydrogenase, EC 1.2.1.-, 1.2.1.19, 1.2.1.3
   H2O + NAD + 4-Aminobutanal <-> NADH + 2 H+ + GABA  (cytosol)
   Genes: cben:EG339_19210 or cben:EG339_17405 or bme:BMEII0141 or sld:T261_0279

4. HPROa, EC 1.5.1.2
   trans-4-Hydroxy-L-proline + NAD <-> 3-Hydroxy-L-1-pyrroline-5-carboxylate + NADH + 2 H+  (cytosol)
   Genes: srw:TUE45_01401 or cben:EG339_00755

5. L-hydroxyproline dehydrogenase (NADP), EC 1.5.1.2
   NADP + trans-4-Hydroxy-L-proline <-> NADPH + 2 H+ + 3-Hydroxy-L-1-pyrroline-5-carboxylate  (cytosol)
   Genes: srw:TUE45_01401 or cben:EG339_00755

6. Creatinine iminohydrolase, EC 3.5.4.1, 3.5.4.21
   Creatinine + H2O + H+ <-> N-Methylhydantoin + NH3  (cytosol)
   Genes: mft:XA26_07030 or ppw:PputW619_3228

7. 4-Guanidinobutanamide amidohydrolase, EC 3.5.1.4
   4-Guanidinobutanamide + H2O -> 4-Guanidinobutanoate + NH3  (cytosol)
   Genes: vei:Veis_0353 or lagg:B0E33_10030

8. ARGININE-DEIMINASE-RXN, EC 3.5.3.6
   L-Arginine + H2O -> NH3 + Citrulline  (cytosol)
   Genes: pgt:PGTDC60_0506

9. N-acetyl-L-citrulline amidohydrolase, EC 3.5.1.16
   N-Acetyl-L-citrulline + H2O <-> Acetate + Citrulline  (cytosol)
   Genes: cben:EG339_14925

10. 2-N-acetyl-L-ornithine amidohydrolase, EC 3.5.1.14, 3.5.1.16
   H2O + N-Acetylornithine <-> Acetate + Ornithine  (cytosol)
   Genes: cben:EG339_14925

11. L-Ornithine Ammonia-Lyase (Cyclizing; L-Proline-Forming), EC 4.3.1.12
   Ornithine -> L-Proline + NH3  (cytosol)
   Genes: car:cauri_1343 or lib:E4T55_13080

12. 1-pyrroline-5-carboxylate reductase, EC 1.5.1.2
   NADP + L-Proline <-> 1-Pyrroline-5-carboxylate + NADPH + 2 H+  (cytosol)
   Genes: srw:TUE45_01401 or cben:EG339_00755

13. 1-pyrroline-5-carboxylate reductase, EC 1.5.1.2
   NAD + L-Proline <-> NADH + 2 H+ + 1-Pyrroline-5-carboxylate  (cytosol)
   Genes: srw:TUE45_01401 or cben:EG339_00755

14. L-Ornithine:2-oxo-acid aminotransferase, EC 2.6.1.13
   2-Oxoglutarate + Ornithine <-> L-Glutamate5-semialdehyde + L-Glutamate  (cytosol)
   Genes: cben:EG339_03440

15. Amino-Acid N-Acetyltransferase, EC 2.3.1.1
   Acetyl-CoA + L-Glutamate -> CoA + H+ + N-Acetyl-L-glutamate  (cytosol)
   Genes: gbr:Gbro_0659 or sku:Sulku_1426 or rer:RER_14910 or ccol:BN865_01980c

16. ACETYLGLUTKIN-RXN, EC 2.7.2.8
   N-Acetyl-L-glutamate + ATP <-> n-acetylglutamyl-phosphate + ADP  (cytosol)
   Genes: cben:EG339_14920

17. N-Acetyl-G-Glutamyl-Phosphate Reductase, Irreversible, Mitochondrial, EC 1.2.1.38
   NADPH + H+ + n-acetylglutamyl-phosphate <-> NADP + Phosphate + 2-Acetamido-5-oxopentanoate  (cytosol)
   Genes: cben:EG339_14905

18. 2-N-acetyl-L-ornithine:2-oxoglutarate 5-aminotransferase, EC 2.6.1.11
   N-Acetylornithine + 2-Oxoglutarate <-> 2-Acetamido-5-oxopentanoate + L-Glutamate  (cytosol)
   Genes: cben:EG339_00375 or cben:EG339_14910

19. L-Glutamate 5-semialdehyde:NAD+ oxidoreductase, EC 1.2.1.88, 1.5.1.12
   H2O + NAD + L-Glutamate5-semialdehyde <-> NADH + L-Glutamate + 2 H+  (cytosol)
   Genes: cben:EG339_22550 or anb:ANA_C12815

20. L-erythro-4-Hydroxyglutamate:2-oxoglutarate aminotransferase, EC 2.6.1.1, 2.6.1.23
   (2S,4R)-2-amino-4-hydroxypentanedioate + 2-Oxoglutarate <-> (2R)-2-hydroxy-4-oxopentanedioate + L-Glutamate  (cytosol)
   Genes: cben:EG339_00720 or cben:EG339_16495 or cben:EG339_18800

21. rxn05124, EC 1.4.3.-, 1.4.3.M3
   gamma-L-Glutamylputrescine + H2O + O2 -> gamma-glutamyl-gamma-butyraldehyde + NH3 + H2O2  (cytosol)
   Genes: cben:EG339_13505 or btt:HD73_0482

22. carbamoyl-phosphate:N2-succinyl-L-ornithine carbamoyltransferase, EC 2.1.3.11
   N2-Succinyl-L-ornithine + Carbamoylphosphate -> N-Succinyl-L-citrulline + Phosphate + H+  (cytosol)
   Genes: cben:EG339_14915

23. trans-4-Hydroxy-L-proline 2-epimerase, EC 5.1.1.8
   trans-4-Hydroxy-L-proline <-> cis-4-Hydroxy-D-proline  (cytosol)
   Genes: cben:EG339_18310

24. L-erythro-4-Hydroxyglutamate:NAD+ oxidoreductase, EC 1.5.1.12, 1.5.99.8
   4-Hydroxy-L-glutamate + NADH + 2 H+ <-> L-4-Hydroxyglutamatesemialdehyde + H2O + NAD  (cytosol)
   Genes: cben:EG339_22550 or anb:ANA_C12815

25. 1-Pyrroline-4-hydroxy-2-carboxylate aminohydrolase (decyclizing), EC 3.5.4.22
   NH3 + 2,5-Dioxopentanoate -> 1-Pyrroline-4-hydroxy-2-carboxylate + H2O + H+  (cytosol)
   Genes: plz:S4054249_08020 or cben:EG339_18300

26. ARGDC, EC 4.1.1.19
   L-Arginine + H+ <-> CO2 + Agmatine  (cytosol)
   Genes: cben:EG339_24070

27. Agmatinase, EC 3.5.3.11
   Agmatine + H2O -> Urea + Putrescine  (cytosol)
   Genes: cben:EG339_24060

28. Acetyl-Coa:Putrescine N-Acetyltransferase, EC 2.3.1.57
   Putrescine + Acetyl-CoA -> N-Acetylputrescine + CoA + H+  (cytosol)
   Genes: psn:Pedsa_0823 or fnu:FN1057 or pmq:PM3016_4555 or mict:FIU95_16610 or pms:KNP414_04298

Subsystem: Arginine and proline metabolism